# Proteasome - Nakaseomyces glabratus
KEGG pathway cgr03050
Organism: Nakaseomyces glabratus (Eukaryotes > Fungi > Ascomycetes > Saccharomycetes)
Projected from a reference pathway through KEGG orthologs, so not all of it need apply to this organism.
Class: Genetic Information Processing > Folding, sorting and degradation

[Genes]
- GVI51_I08085 (2889297): uncharacterized protein [K03033]
- GVI51_C03553 (2886820): uncharacterized protein [K06693]
- GVI51_I03399 (2889147): uncharacterized protein [K03035]
- GVI51_L07117 (2890980): uncharacterized protein [K03036]
- GVI51_G01529 (2888370): uncharacterized protein [K03037]
- GVI51_K08723 (2890288): uncharacterized protein [K03038]
- GVI51_F02849 (2887787): uncharacterized protein [K03039]
- GVI51_L09097 (2891118): uncharacterized protein [K03030]
- GVI51_A04609 (2886402): uncharacterized protein [K03031]
- GVI51_A02519 (2886379): uncharacterized protein [K10881]
- RPN10 (2890625): RPN10 [K03029]
- GVI51_J00495 (2889882): uncharacterized protein [K03028]
- GVI51_M12815 (2891453): uncharacterized protein [K03032]
- GVI51_J04455 (2889448): uncharacterized protein [K06691]
- GVI51_E06193 (2887298): uncharacterized protein [K03061]
- GVI51_I04631 (2889251): uncharacterized protein [K03062]
- GVI51_D06281 (2886965): uncharacterized protein [K03066]
- GVI51_K08767 (2890290): uncharacterized protein [K03064]
- GVI51_A02541 (2886364): uncharacterized protein [K03065]
- GVI51_K09361 (2890236): uncharacterized protein [K03063]
- GVI51_F01859 (2887707): uncharacterized protein [K06699]
- GVI51_L08591 (2890627): uncharacterized protein [K06699]
- SCL1 (2886460): SCL1 [K02730; EC 3.4.25.1]
- GVI51_H06897 (2888578): uncharacterized protein [K02726; EC 3.4.25.1]
- GVI51_I10197 (2889241): uncharacterized protein [K02728; EC 3.4.25.1]
- GVI51_F01001 (2887923): uncharacterized protein [K02731; EC 3.4.25.1]
- PUP2 (2889382): PUP2 [K02729; EC 3.4.25.1]
- GVI51_M13981 (2891615): uncharacterized protein [K02725; EC 3.4.25.1]
- GVI51_H05951 (2888898): uncharacterized protein [K02727; EC 3.4.25.1]
- GVI51_D03003 (2887235): uncharacterized protein [K02738; EC 3.4.25.1]
- GVI51_L04125 (2890776): uncharacterized protein [K02739; EC 3.4.25.1]
- GVI51_I04653 (2889252): uncharacterized protein [K02735; EC 3.4.25.1]
- GVI51_H09449 (2888716): uncharacterized protein [K02734; EC 3.4.25.1]
- GVI51_G01661 (2888365): uncharacterized protein [K02737; EC 3.4.25.1]
- GVI51_F04103 (2887715): uncharacterized protein [K02732; EC 3.4.25.1]
- GVI51_A04543 (2886405): uncharacterized protein [K02736; EC 3.4.25.1]
- GVI51_M06127 (2891663): uncharacterized protein [K11599]
